RNA polymerase in Nibricoccus aquaticus HZ-65

Genome GCF_002310495.1 (Verrucomicrobiota); 8 of 16 orthologous groups present.

- RpoA, DNA-directed RNA polymerase, alpha subunit/40 kD subunit (COG0202): CMV30_RS05290 (WP_096055043.1, 333 aa)
- RpoB, DNA-directed RNA polymerase, beta subunit/140 kD subunit (COG0085): CMV30_RS05190 (WP_096055027.1, 1265 aa)
- RpoC, DNA-directed RNA polymerase, beta' subunit/160 kD subunit (COG0086): CMV30_RS05185 (WP_096055026.1, 1381 aa)
- RpoD, DNA-directed RNA polymerase, sigma subunit (sigma70/sigma32) (COG0568): CMV30_RS01635 (WP_096054407.1, 363 aa)
- RpoE, DNA-directed RNA polymerase specialized sigma subunit, sigma24 family (COG1595): CMV30_RS01145 (WP_096054318.1, 237 aa), CMV30_RS02525 (WP_096054560.1, 186 aa), CMV30_RS04280 (WP_096054865.1, 254 aa), CMV30_RS04355 (WP_096054879.1, 174 aa), CMV30_RS05175 (WP_096055025.1, 516 aa), CMV30_RS05850 (WP_096055148.1, 192 aa), CMV30_RS05865 (WP_096055151.1, 443 aa), CMV30_RS07245 (WP_096055395.1, 240 aa), CMV30_RS07415 (WP_096055425.1, 182 aa), CMV30_RS08040 (WP_096055535.1, 190 aa), CMV30_RS08330 (WP_175414789.1, 161 aa), CMV30_RS09430 (WP_096055790.1, 195 aa), CMV30_RS09910 (WP_096055876.1, 181 aa), CMV30_RS10300 (WP_096055945.1, 177 aa), CMV30_RS10410 (WP_096055965.1, 236 aa), CMV30_RS10625 (WP_138223236.1, 550 aa), CMV30_RS11435 (WP_096056146.1, 211 aa), CMV30_RS11690 (WP_096056193.1, 491 aa), CMV30_RS11795 (WP_096056212.1, 521 aa), CMV30_RS13995 (WP_096056617.1, 189 aa), CMV30_RS14205 (WP_096056653.1, 198 aa), CMV30_RS16215 (WP_096056993.1, 733 aa), CMV30_RS16610 (WP_096057064.1, 233 aa), CMV30_RS16655 (WP_096057073.1, 210 aa), CMV30_RS16775 (WP_096057093.1, 218 aa), CMV30_RS17330 (WP_175414938.1, 290 aa), CMV30_RS17355 (WP_096057202.1, 542 aa), CMV30_RS17400 (WP_096057211.1, 287 aa), CMV30_RS17460 (WP_217494420.1, 173 aa), CMV30_RS18005 (WP_096057317.1, 488 aa), CMV30_RS18385 (WP_175414962.1, 253 aa)
- RpoN, DNA-directed RNA polymerase specialized sigma subunit, sigma54 homolog (COG1508): CMV30_RS17115 (WP_096057158.1, 493 aa)
- RpoZ, DNA-directed RNA polymerase, subunit K/omega (COG1758): CMV30_RS15740 (WP_096056913.1, 70 aa)
- FliA, DNA-directed RNA polymerase specialized sigma subunit (COG1191): CMV30_RS03410 (WP_175414715.1, 218 aa), CMV30_RS06625 (WP_096055283.1, 269 aa)
Not found in this genome: RpoE (COG3343), RpoEps (COG5503), RpoF (COG1460), RPB5 (COG2012), RPB7 (COG1095), RPB9 (COG1594), RPB11 (COG1761), RPC10 (COG1996)
